Organism: Convivina intestini. Proteins placed by automatic annotation (unreviewed entries).

Member: D-alanine--D-alanine ligase (EC 6.3.2.4). Genes: ddl (C7384_11410, A0A2U1D3S6)
  2 D-alanine + ATP = D-alanyl-D-alanine + ADP + phosphate + H(+) [RHEA:11224]
Member: UDP-N-acetylmuramate dehydrogenase (EC 1.3.1.98). Genes: murB (C7384_10294, A0A2U1DC62)
  UDP-N-acetyl-alpha-D-muramate + NADP(+) = UDP-N-acetyl-3-O-(1-carboxyvinyl)-alpha-D-glucosamine + NADPH + H(+) [RHEA:12248]
Member: glutamate racemase (EC 5.1.1.3). Genes: murI (C7384_10580, A0A2U1D9I8)
  L-glutamate = D-glutamate [RHEA:12813]
Member: UDP-N-acetylmuramoyl-L-alanine--D-glutamate ligase (EC 6.3.2.9). Genes: murD (C7384_10544, A0A2U1D903)
  UDP-N-acetyl-alpha-D-muramoyl-L-alanine + D-glutamate + ATP = UDP-N-acetyl-alpha-D-muramoyl-L-alanyl-D-glutamate + ADP + phosphate + H(+) [RHEA:16429]
Member: UDP-N-acetylglucosamine 1-carboxyvinyltransferase (EC 2.5.1.7). Genes: murA (C7384_103108, A0A2U1DBL5)
  phosphoenolpyruvate + UDP-N-acetyl-alpha-D-glucosamine = UDP-N-acetyl-3-O-(1-carboxyvinyl)-alpha-D-glucosamine + phosphate [RHEA:18681]
Member: phospho-N-acetylmuramoyl-pentapeptide-transferase (EC 2.7.8.13). Genes: mraY (C7384_10545, A0A2U1D937)
  UDP-N-acetyl-alpha-D-muramoyl-L-alanyl-gamma-D-glutamyl-L-lysyl-D-alanyl-D-alanine + di-trans,octa-cis-undecaprenyl phosphate = Mur2Ac(oyl-L-Ala-gamma-D-Glu-L-Lys-D-Ala-D-Ala)-di-trans,octa-cis-undecaprenyl diphosphate + UMP [RHEA:21920]
Member: undecaprenyldiphospho-muramoylpentapeptide beta-N-acetylglucosaminyltransferase (EC 2.4.1.227). Genes: murG (C7384_10543, A0A2U1D912)
  Mur2Ac(oyl-L-Ala-gamma-D-Glu-L-Lys-D-Ala-D-Ala)-di-trans,octa-cis-undecaprenyl diphosphate + UDP-N-acetyl-alpha-D-glucosamine = beta-D-GlcNAc-(1->4)-Mur2Ac(oyl-L-Ala-gamma-D-Glu-L-Lys-D-Ala-D-Ala)-di-trans,octa-cis-undecaprenyl diphosphate + UDP + H(+) [RHEA:23192]
Member: UDP-N-acetylmuramate--L-alanine ligase (EC 6.3.2.8). Genes: murC (C7384_10215, A0A2U1DC73)
  UDP-N-acetyl-alpha-D-muramate + L-alanine + ATP = UDP-N-acetyl-alpha-D-muramoyl-L-alanine + ADP + phosphate + H(+) [RHEA:23372]
Member: UDP-N-acetylmuramoyl-tripeptide--D-alanyl-D-alanine ligase (EC 6.3.2.10). Genes: murF (C7384_103111, A0A2U1DBR1)
  D-alanyl-D-alanine + UDP-N-acetyl-alpha-D-muramoyl-L-alanyl-gamma-D-glutamyl-meso-2,6-diaminopimelate + ATP = UDP-N-acetyl-alpha-D-muramoyl-L-alanyl-gamma-D-glutamyl-meso-2,6-diaminopimeloyl-D-alanyl-D-alanine + ADP + phosphate + H(+) [RHEA:28374]
  UDP-N-acetyl-alpha-D-muramoyl-L-alanyl-gamma-D-glutamyl-L-lysine + D-alanyl-D-alanine + ATP = UDP-N-acetyl-alpha-D-muramoyl-L-alanyl-gamma-D-glutamyl-L-lysyl-D-alanyl-D-alanine + ADP + phosphate + H(+) [RHEA:16085]
Member: lipid II isoglutaminyl synthase (glutamine-hydrolyzing) (EC 6.3.5.13); glutaminase (EC 3.5.1.2). Genes: gatD (C7384_10343, A0A2U1DBF2)
  beta-D-GlcNAc-(1->4)-Mur2Ac(oyl-L-Ala-gamma-D-Glu-L-Lys-D-Ala-D-Ala)-di-trans,octa-cis-undecaprenyl diphosphate + L-glutamine + ATP + H2O = beta-D-GlcNAc-(1->4)-Mur2Ac(oyl-L-Ala-D-isoglutaminyl-L-Lys-D-Ala-D-Ala)-di-trans,octa-cis-undecaprenyl diphosphate + L-glutamate + ADP + phosphate + H(+) [RHEA:57928]
  L-glutamine + H2O = L-glutamate + NH4(+) [RHEA:15889]
Member: lipid II isoglutaminyl synthase (glutamine-hydrolyzing) (EC 6.3.5.13). Genes: murT (C7384_10344, A0A2U1DBF0)
  beta-D-GlcNAc-(1->4)-Mur2Ac(oyl-L-Ala-gamma-D-Glu-L-Lys-D-Ala-D-Ala)-di-trans,octa-cis-undecaprenyl diphosphate + L-glutamine + ATP + H2O = beta-D-GlcNAc-(1->4)-Mur2Ac(oyl-L-Ala-D-isoglutaminyl-L-Lys-D-Ala-D-Ala)-di-trans,octa-cis-undecaprenyl diphosphate + L-glutamate + ADP + phosphate + H(+) [RHEA:57928]
  beta-D-GlcNAc-(1->4)-Mur2Ac(oyl-L-Ala-gamma-D-Glu-L-Lys-D-Ala-D-Ala)-di-trans,octa-cis-undecaprenyl diphosphate + ATP = beta-D-GlcNAc-(1->4)-Mur2Ac(oyl-L-Ala-gamma-D-O-P-Glu-L-Lys-D-Ala-D-Ala)-di-trans,octa-cis-undecaprenyl diphosphate + ADP [RHEA:59488]
  beta-D-GlcNAc-(1->4)-Mur2Ac(oyl-L-Ala-gamma-D-O-P-Glu-L-Lys-D-Ala-D-Ala)-di-trans,octa-cis-undecaprenyl diphosphate + NH4(+) = beta-D-GlcNAc-(1->4)-Mur2Ac(oyl-L-Ala-D-isoglutaminyl-L-Lys-D-Ala-D-Ala)-di-trans,octa-cis-undecaprenyl diphosphate + phosphate + H(+) [RHEA:57932]
Other members. Genes: C7384_10131 (A0A2U1DEL3)

Pathway: peptidoglycan biosynthesis (cell wall biogenesis) in Convivina intestini.
